MapMan bin: External stimuli response > salinity > SOS (Salt Overly Sensitive) signalling pathway > sodium:proton antiporter (SOS1)
Species: Prasinoderma coloniale
Database: MapMan bin assignment (PLAZA 5.0)
Identifier: 26.6.1.2
Parent bin: External stimuli response > salinity > SOS (Salt Overly Sensitive) signalling pathway

Genes assigned to this bin (1):
- PRCOL_00005089
